Organism: Lactuca sativa
Source: MapMan bin assignment (PLAZA 5.0)

Genes assigned to this bin (9):
Lsat_1_v5_gn_2_15680 Lsat_1_v5_gn_9_46021 Lsat_1_v5_gn_8_90301 Lsat_1_v5_gn_2_15760 Lsat_1_v5_gn_2_107300 Lsat_1_v5_gn_8_3340 Lsat_1_v5_gn_8_3361 Lsat_1_v5_gn_8_3401 Lsat_1_v5_gn_2_107421

MapMan bin: Cell wall organisation > cutin and suberin > cutin polyester biosynthesis > cutin synthase (CD)
Identifier: 21.9.5.2
Parent bin: Cell wall organisation > cutin and suberin > cutin polyester biosynthesis
